Glycolysis in Anabas testudineus

Class: Carbohydrate degradation. Proteins placed by automatic annotation (unreviewed entries).

Sub-pathway: D-glyceraldehyde 3-phosphate and glycerone phosphate from D-glucose
Step 1 of 4: hexokinase (EC 2.7.1.1); glucokinase (EC 2.7.1.2). Genes: GCK (A0A3Q1IPA9), HKDC1 (A0A3Q1JKZ8), HK1 (A0A3Q1JLY0)
  D-glucose + ATP = D-glucose 6-phosphate + ADP + H(+) [RHEA:17825]
  a D-hexose + ATP = a D-hexose 6-phosphate + ADP + H(+) [RHEA:22740]
Step 1 of 4: hexokinase (EC 2.7.1.1); glucokinase (EC 2.7.1.2). Genes: HK2 (A0A3Q1IHY6), GCK (A0A3Q1JJN1), HK1 (A0A3Q1JLW4), HKDC1 (A0A7N5ZR11)
  D-glucose + ATP = D-glucose 6-phosphate + ADP + H(+) [RHEA:17825]
  a D-hexose + ATP = a D-hexose 6-phosphate + ADP + H(+) [RHEA:22740]
  D-fructose + ATP = D-fructose 6-phosphate + ADP + H(+) [RHEA:16125]
Step 1 of 4: hexokinase (EC 2.7.1.1); glucokinase (EC 2.7.1.2); mannokinase (EC 2.7.1.7). Genes: GCK (A0A7N5ZUV5)
  D-glucose + ATP = D-glucose 6-phosphate + ADP + H(+) [RHEA:17825]
  a D-hexose + ATP = a D-hexose 6-phosphate + ADP + H(+) [RHEA:22740]
  D-fructose + ATP = D-fructose 6-phosphate + ADP + H(+) [RHEA:16125]
  D-mannose + ATP = D-mannose 6-phosphate + ADP + H(+) [RHEA:11028]
Step 2 of 4: glucose-6-phosphate isomerase (EC 5.3.1.9). Genes: pgi (A0A3Q1IIH1)
  alpha-D-glucose 6-phosphate = beta-D-fructose 6-phosphate [RHEA:11816]
Step 3 of 4: 6-phosphofructokinase (EC 2.7.1.11). Genes: ENSATEG00000001293.3 (A0A3Q1H346), ENSATEG00000011548.3 (A0A3Q1IGA7), ENSATEG00000020810.3 (A0A3Q1J5Y6), ENSATEG00000020657.3 (A0A3Q1JAH3), ENSATEG00000022251.3 (A0A3Q1JBT7)
  beta-D-fructose 6-phosphate + ATP = beta-D-fructose 1,6-bisphosphate + ADP + H(+) [RHEA:16109]
Step 4 of 4: fructose-bisphosphate aldolase (EC 4.1.2.13). Genes: ALDOA (A0A3Q1J6R8), ENSATEG00000022384.3 (A0A3Q1JHK8), ENSATEG00000021619.3 (A0A3Q1KBB3), ALDOB (A0A7N5ZUP3), ENSATEG00000018866.3 (A0A7N6B4G0)
  beta-D-fructose 1,6-bisphosphate = D-glyceraldehyde 3-phosphate + dihydroxyacetone phosphate [RHEA:14729]

Sub-pathway: D-glyceraldehyde 3-phosphate from glycerone phosphate
Step 1 of 1: triose-phosphate isomerase (EC 5.3.1.1); methylglyoxal synthase (EC 4.2.3.3). Genes: ENSATEG00000021044.3 (A0A3Q1JBU8)
  D-glyceraldehyde 3-phosphate = dihydroxyacetone phosphate [RHEA:18585]
  dihydroxyacetone phosphate = methylglyoxal + phosphate [RHEA:17937]

Sub-pathway: pyruvate from D-glyceraldehyde 3-phosphate
Step 1 of 5: glyceraldehyde-3-phosphate dehydrogenase (phosphorylating) (EC 1.2.1.12); glyceraldehyde-3-phosphate dehydrogenase (NAD(P)(+)) (phosphorylating) (EC 1.2.1.59). Genes: GAPDHS (A0A3Q1JK92)
  D-glyceraldehyde 3-phosphate + phosphate + NAD(+) = (2R)-3-phospho-glyceroyl phosphate + NADH + H(+) [RHEA:10300]
Step 1 of 5: glyceraldehyde-3-phosphate dehydrogenase (phosphorylating) (EC 1.2.1.12); glyceraldehyde-3-phosphate dehydrogenase (NAD(P)(+)) (phosphorylating) (EC 1.2.1.59). Genes: GAPDH (A0A3Q1J0C8)
  D-glyceraldehyde 3-phosphate + phosphate + NAD(+) = (2R)-3-phospho-glyceroyl phosphate + NADH + H(+) [RHEA:10300]
  S-nitroso-L-cysteinyl-[GAPDH] + L-cysteinyl-[protein] = L-cysteinyl-[GAPDH] + S-nitroso-L-cysteinyl-[protein] [RHEA:66684]
Step 2 of 5: phosphoglycerate kinase (EC 2.7.2.3). Genes: ENSATEG00000022615.3 (A0A3Q1JIS9)
  (2R)-3-phosphoglycerate + ATP = (2R)-3-phospho-glyceroyl phosphate + ADP [RHEA:14801]
Step 4 of 5: phosphopyruvate hydratase (EC 4.2.1.11). Genes: ENO4 (A0A3Q1HI25), ENSATEG00000018538.3 (A0A3Q1J1R0)
  (2R)-2-phosphoglycerate = phosphoenolpyruvate + H2O [RHEA:10164]
Step 5 of 5: pyruvate kinase (EC 2.7.1.40). Genes: ENSATEG00000002134.3 (A0A3Q1H425), ENSATEG00000015265.3 (A0A3Q1IRY7), PKLR (A0A3Q1JSK1)
  pyruvate + ATP = phosphoenolpyruvate + ADP + H(+) [RHEA:18157]

Not placed at a step:
Other members. Genes: ENSATEG00000010939.3 (A0A3Q1I2Z6), ENSATEG00000021080.3 (A0A3Q1JC07)
